Phosphatidylinositol phosphate biosynthesis in Micromonospora violae

Class: Phospholipid metabolism. Proteins placed by automatic annotation (unreviewed entries).

Member. Genes: EV382_0772 (A0A4Q7UE47)
  1,2-di-(9Z-octadecenoyl)-sn-glycero-3-cytidine-5'-diphosphate + 1D-myo-inositol 3-phosphate = 1,2-di-(9Z-octadecenoyl)-sn-glycero-3-phospho-(1D-myo-inositol-3-phosphate) + CMP + H(+) [RHEA:61216]
  a CDP-1,2-diacyl-sn-glycerol + 1D-myo-inositol 3-phosphate = a 1,2-diacyl-sn-glycero-3-phospho-(1D-myo-inositol-3-phosphate) + CMP + H(+) [RHEA:60504]
